AGORA2 Dorea longicatena ERR1204063: Beta-alanine metabolism
Organism: Dorea longicatena ERR1204063
4 reactions and 2 genes.

1. Aminobutyraldehyde Dehydrogenase, EC 1.2.1.-, 1.2.1.19, 1.2.1.3
   4-Aminobutanal + Water + Nicotinamide adenine dinucleotide => 4-Aminobutanoate + 2 proton + Nicotinamide adenine dinucleotide - reduced  (cytosol)
   Genes: ERR1204063.contigs.RAST.CDS.861

2. 4-Aminobutyraldehyde:nad[c]+ oxidoreductase, EC 1.2.1.3
   4-Aminobutanal + Water + Nicotinamide adenine dinucleotide phosphate <=> 4-Aminobutanoate + 2 proton + Nicotinamide adenine dinucleotide phosphate - reduced  (cytosol)
   Genes: ERR1204063.contigs.RAST.CDS.861

3. Aspartate 1-Decarboxylase, EC 4.1.1.11, 4.1.1.15
   L-aspartate + proton => beta-alanine + Carbon dioxide  (cytosol)
   Genes: ERR1204063.contigs.RAST.CDS.58

4. Beta-Aminopropion Aldehyde:NAD+ Oxidoreductase
   beta-Aminopropion aldehyde + Water + Nicotinamide adenine dinucleotide => beta-alanine + 2 proton + Nicotinamide adenine dinucleotide - reduced  (cytosol)
   Genes: ERR1204063.contigs.RAST.CDS.861